Organism: Shinella zoogloeoides. Proteins placed by automatic annotation (unreviewed entries).

Sub-pathway: dimethylallyl diphosphate from (2E)-4-hydroxy-3-methylbutenyl diphosphate
Step 1 of 1: 4-hydroxy-3-methylbut-2-enyl diphosphate reductase (EC 1.17.7.4). Genes: ispH (GR156_07225, A0A6N8TD20)
  isopentenyl diphosphate + 2 oxidized [2Fe-2S]-[ferredoxin] + H2O = (2E)-4-hydroxy-3-methylbut-2-enyl diphosphate + 2 reduced [2Fe-2S]-[ferredoxin] + 2 H(+) [RHEA:24488]
  dimethylallyl diphosphate + 2 oxidized [2Fe-2S]-[ferredoxin] + H2O = (2E)-4-hydroxy-3-methylbut-2-enyl diphosphate + 2 reduced [2Fe-2S]-[ferredoxin] + 2 H(+) [RHEA:24825]

Pathway: dimethylallyl diphosphate biosynthesis (isoprenoid biosynthesis) in Shinella zoogloeoides.
